Organism: Strawberry lethal yellows phytoplasma CPA NZSb11, genome GCF_000397185.1 (Mycoplasmota); 1 of 4 orthologous groups of one pathway present.

- GlyA, Glycine/serine hydroxymethyltransferase (COG0112; EC 2.1.2.1): SLY_RS03070 (WP_012358772.1, 413 aa)
  (6R)-5,10-methylene-5,6,7,8-tetrahydrofolate + glycine + H2O = (6S)-5,6,7,8-tetrahydrofolate + L-serine
Not found in this genome: SerA (COG0111), SerC (COG1932), SerB (COG0560)

Pathway or system: Serine biosynthesis.
